CDP-diacylglycerol biosynthesis in Sinorhizobium americanum

Class: Phospholipid metabolism. Proteins placed by automatic annotation (unreviewed entries).

Sub-pathway: CDP-diacylglycerol from sn-glycerol 3-phosphate
Step 3 of 3: phosphatidate cytidylyltransferase (EC 2.7.7.41). Genes: SAMCFNEI73_Ch0493 (A0A1L3LI80), cdsA (SAMCFNEI73_Ch1631, A0A1L3LLE7)
  a 1,2-diacyl-sn-glycero-3-phosphate + CTP + H(+) = a CDP-1,2-diacyl-sn-glycerol + diphosphate [RHEA:16229]
